# Hepatocellular carcinoma - Cricetulus griseus (Chinese hamster)
KEGG pathway cge05225
Organism: Cricetulus griseus (Chinese hamster) (Eukaryotes > Animals > Mammals > Rodents)
Genes are placed on KEGG's reference pathway by orthology. The organism may not use every step.
Class: Human Diseases > Cancer: specific types

Hepatocellular carcinoma (HCC) is a major type of primary liver cancer and one of the rare human neoplasms etiologically linked to viral factors. It has been shown that, after HBV/HCV infection and alcohol or aflatoxin B1 exposure, genetic and epigenetic changes occur. The recurrent mutated genes were found to be highly enriched in multiple key driver signaling processes, including telomere maintenance, TP53, cell cycle regulation, the Wnt/beta-catenin pathway (CTNNB1 and AXIN1), the phosphatidylinositol-3 kinase (PI3K)/AKT/mammalian target of rapamycin (mTOR) pathway. Recent studies using whole-exome sequencing have revealed recurrent mutations in new driver genes involved in the chromatin remodelling (ARID1A and ARID2) and the oxidative stress (NFE2L2) pathways.

## Interactions and regulation (reference wiring, genes placed by orthology)
* Key: -> activation, -| inhibition, => induced expression, =| repressed expression, --- binding, -+- dissociation, ..> indirect effect, -/- lost interaction, ... state change.
* Tgfa -> Egfr
* Egfr -> Shc1 group (Shc1, Shc2, Shc3, Shc4); Pik3ca group (Pik3ca, Pik3cd, Pik3cb, Pik3r2, Pik3r1, 100774067 [PIK3R1_2_3])
* Egfr -> Plcg1/Plcg2 (indirect effect)
* Shc1 group -> Grb2
* Grb2 -> Sos1/Sos2
* Sos1/Sos2 -> Hras group (Hras, Kras, Nras, 113839127 [KRAS], 113837935 [KRAS], 113837956 [KRAS], 113838653 [KRAS], 113838692 [KRAS], 113838722 [KRAS], 113838818 [KRAS], 113837633 [KRAS], 113838146 [KRAS], 113838876 [KRAS], 113838228 [KRAS], 113839011 [KRAS], 100771078 [KRAS], 113837960 [KRAS], 113838098 [KRAS], 113838326 [KRAS], 113838417 [KRAS], 113838488 [KRAS], 113838583 [KRAS], 113838676 [KRAS], 113838679 [KRAS], 113838746 [KRAS], 113838796 [KRAS], 113838871 [KRAS], 113838872 [KRAS], 113838892 [KRAS], 113838898 [KRAS], 113838914 [KRAS], 113838921 [KRAS], 113838942 [KRAS], 113838943 [KRAS], 113839007 [KRAS], 118239746 [KRAS], 118239767 [KRAS], 118239768 [KRAS], 118239770 [KRAS], 118239801 [KRAS], 118239825 [KRAS])
* Hras group -> Araf/Braf/Raf1
* Araf/Braf/Raf1 -> Map2k1 group (Map2k1, Map2k2, 113835540 [MAP2K1], 103158537 [MAP2K1]) (phosphorylation)
* Map2k1 group -> Mapk1/Mapk3 (phosphorylation)
* Plcg1/Plcg2 -> D-myo-Inositol 1,4,5-trisphosphate; Diacylglycerol
* Diacylglycerol -> Prkca/Prkcb/Prkcg
* Prkca/Prkcb/Prkcg -> Elk1
* Pik3ca group -> Phosphatidylinositol-3,4,5-trisphosphate
* Phosphatidylinositol-3,4,5-trisphosphate -> Akt2/Akt3/Akt1
* Akt2/Akt3/Akt1 -> Mtor (indirect effect)
* Akt2/Akt3/Akt1 -| Bad
* Bad -| Bcl2l1
* Mtor -> Rps6kb1/Rps6kb2
* Calcium cation -> Prkca/Prkcb/Prkcg
* Rb1 -/- E2f1/E2f2/E2f3
* Igf2 -> Igf1r
* Igf1r -> Shc1 group; Pik3ca group
* Tert -> DNA
* Pten -/- Phosphatidylinositol-3,4,5-trisphosphate
* Tp53 -/- Cdkn1a; Gadd45a/Gadd45g/Gadd45b; Bax; Bak1; Ddb2; Polk
* 100764983 [CDKN2A] -/- the complex of Cdk4/Cdk6 + Ccnd1
* the complex of Cdk4/Cdk6 + Ccnd1 phosphorylates Rb1
* Rb1 -+- E2f1/E2f2/E2f3
* Tgfb1/Tgfb2/Tgfb3 -> the complex of Tgfbr1 + Tgfbr2
* the complex of Tgfbr1 + Tgfbr2 -/- Smad2/Smad3
* Smad2/Smad3 --- Smad4
* Wnt1 group (Wnt1, Wnt2b, Wnt2, Wnt3a, Wnt4, Wnt5a, Wnt5b, Wnt6, Wnt7a, Wnt7b, Wnt8b, Wnt8a, Wnt9b, Wnt9a, Wnt10a, Wnt10b, Wnt11, Wnt16, 100774849 [WNT3]) -> the complex of Lrp5/Lrp6 + Fzd7 group (Fzd7, Fzd1, Fzd2, Fzd3, Fzd4, Fzd5, Fzd6, Fzd10, Fzd9, 113834637 [FZD5_8])
* Fzd7 group -> Dvl1/Dvl2/Dvl3
* Dvl1/Dvl2/Dvl3 --- Frat1 group (Frat1, 103163256 [FRAT1], 100758062 [FRAT1], 100764150 [FRAT1], 100761548 [FRAT1], 113838049 [FRAT1], 113838894 [FRAT1], 113838895 [FRAT1], 113834828 [FRAT2])
* Dvl1/Dvl2/Dvl3 -| Gsk3b
* Superoxide -| Keap1
* Keap1 -| Nfe2l2
* Acrolein -| Keap1
* Hydroperoxyl radical -| Keap1
* 4-Hydroxynonenal -| Keap1
* the complex of Axin1/Axin2 + Apc/Apc2 + Gsk3b -| the complex of Csnk1a1 + Ctnnb1 (phosphorylation)
* Hydrogen peroxide -| Keap1
* Nitric oxide -| Keap1
* Ctnnb1 -> Tcf7 group (Tcf7, Tcf7l1, Tcf7l2, Lef1)
* Tcf7 group => Myc; Ccnd1
* Hydroxyl radical -| Keap1
* Nfe2l2 => Hmox1; Nqo1; Gstm3 group (Gstm3, Gsto1, Mgst1, Mgst3, Mgst2, Gstp1, 100754357 [GST], 100753172 [GST], 100753467 [GST], 100753770 [GST], 100757858 [GST], 100768110 [GST], 100766772 [GST], 100767530 [GST], 100750644 [GST], 100753857 [GST], 100759107 [GST], 100750937 [GST], 100768553 [GST], 100752137 [GST], 100753254 [GST], 100766034 [GST], 100765453 [GST], 100765742 [GST], 113835189 [GST], 113835190 [GST], 100767818 [GST], 100757534 [GSTP]); Txnrd1/Txnrd2/Txnrd3
* Hgf -> Met
* Met -> Grb2; Gab1
* Gab1 -> Pik3ca group
* Akt2/Akt3/Akt1 -| Bad (phosphorylation)
* the complex of Arid1b/Arid1a + Actg1/Actb + Phf10/Dpf3/103161811 [DPF1_3] + Actl6a/Actl6b + Smarcd3/Smarcd2/Smarcd1 + 100766868 [SMARCE1] --- the complex of Smarcb1 + Smarcc1/Smarcc2 + Smarca4/100770307 [SMARCA2_4]
* the complex of Smarcb1 + Smarcc1/Smarcc2 + Smarca4/100770307 [SMARCA2_4] --- the complex of Arid2 + Pbrm1 + 100766868 [SMARCE1] + Brd7 + Actg1/Actb + Actl6a/Actl6b + Smarcd3/Smarcd2/Smarcd1 + Phf10/Dpf3/103161811 [DPF1_3]

## Genes
* Tgfa (100754730): LOW QUALITY PROTEIN: protransforming growth factor alpha isoform X2 [K08774]
* Egfr (100774580): epidermal growth factor receptor isoform X1 [K04361; EC 2.7.10.1]
* Igf2 (100762359): LOW QUALITY PROTEIN: insulin-like growth factor II isoform X2 [K13769]
* Igf1r (100768531): insulin-like growth factor 1 receptor isoform X2 [K05087; EC 2.7.10.1]
* Plcg1 (100769697): 1-phosphatidylinositol 4,5-bisphosphate phosphodiesterase gamma-1 isoform X2 [K01116; EC 3.1.4.11]
* Plcg2 (100752475): 1-phosphatidylinositol 4,5-bisphosphate phosphodiesterase gamma-2 [K05859; EC 3.1.4.11]
* Prkca (100766006): protein kinase C alpha type isoform X2 [K02677; EC 2.7.11.13]
* Prkcb (100760922): protein kinase C beta type isoform X2 [K19662; EC 2.7.11.13]
* Prkcg (100762950): protein kinase C gamma type isoform X2 [K19663; EC 2.7.11.13]
* Elk1 (100763890): ETS domain-containing protein Elk-1 [K04375]
* Shc1 (100758936): SHC-transforming protein 1 isoform X1 [K06279]
* Shc2 (100761269): LOW QUALITY PROTEIN: SHC-transforming protein 2 [K17447]
* Shc3 (100760879): SHC-transforming protein 3 isoform X2 [K17448]
* Shc4 (100763505): SHC-transforming protein 4 isoform X2 [K17449]
* Grb2 (100769627): growth factor receptor-bound protein 2 isoform X1 [K04364]
* Sos1 (100757521): son of sevenless homolog 1 isoform X2 [K03099]
* Sos2 (100769325): son of sevenless homolog 2 isoform X3 [K03099]
* Hras (100773737): GTPase HRas isoform X2 [K02833]
* Kras (100763178): GTPase KRas isoform X4 [K07827]
* 113839127: Unknown GTPase KRas-like [K07827]
* 113837935: Unknown GTPase KRas-like isoform X2 [K07827]
* 113837956: Unknown GTPase KRas-like [K07827]
* 113838653: Unknown GTPase KRas-like isoform X2 [K07827]
* 113838692: Unknown GTPase KRas-like [K07827]
* 113838722: Unknown GTPase KRas-like isoform X1 [K07827]
* 113838818: Unknown GTPase KRas-like [K07827]
* 113837633: Unknown GTPase KRas-like isoform X1 [K07827]
* 113838146: Unknown GTPase KRas-like isoform X1 [K07827]
* 113838876: Unknown GTPase KRas-like [K07827]
* 113838228: Unknown GTPase KRas-like isoform X1 [K07827]
* 113839011: Unknown GTPase KRas-like [K07827]
* 100771078: Unknown GTPase KRas-like isoform X2 [K07827]
* 113837960: Unknown GTPase KRas-like [K07827]
* 113838098: Unknown GTPase KRas-like [K07827]
* 113838326: Unknown GTPase KRas-like [K07827]
* 113838417: Unknown GTPase KRas-like isoform X1 [K07827]
* 113838488: Unknown GTPase KRas-like [K07827]
* 113838583: Unknown GTPase KRas-like isoform X1 [K07827]
* 113838676: Unknown GTPase KRas-like [K07827]
* 113838679: Unknown GTPase KRas-like isoform X1 [K07827]
* 113838746: Unknown GTPase KRas-like [K07827]
* 113838796: Unknown GTPase KRas-like isoform X1 [K07827]
* 113838871: Unknown GTPase KRas-like [K07827]
* 113838872: Unknown GTPase KRas-like [K07827]
* 113838892: Unknown GTPase KRas-like [K07827]
* 113838898: Unknown GTPase KRas-like [K07827]
* 113838914: Unknown GTPase KRas-like [K07827]
* 113838921: Unknown GTPase KRas-like [K07827]
* 113838942: Unknown GTPase KRas-like isoform X1 [K07827]
* 113838943: Unknown GTPase KRas-like isoform X1 [K07827]
* 113839007: Unknown GTPase HRas-like isoform X1 [K07827]
* 118239746: Unknown GTPase KRas-like isoform X1 [K07827]
* 118239767: Unknown GTPase KRas-like isoform X1 [K07827]
* 118239768: Unknown GTPase KRas-like [K07827]
* 118239770: Unknown GTPase KRas-like [K07827]
* 118239801: Unknown GTPase KRas-like [K07827]
* 118239825: Unknown GTPase KRas-like isoform X1 [K07827]
* Nras (100757614): GTPase NRas [K07828]
* Araf (100751432): serine/threonine-protein kinase A-Raf isoform X5 [K08845; EC 2.7.11.1]
* Braf (100771486): LOW QUALITY PROTEIN: serine/threonine-protein kinase B-raf isoform X6 [K04365; EC 2.7.11.1]
* Raf1 (100769018): RAF proto-oncogene serine/threonine-protein kinase [K04366; EC 2.7.11.1]
* Map2k1 (100689403): dual specificity mitogen-activated protein kinase kinase 1 [K04368; EC 2.7.12.2]
* 113835540: dual specificity mitogen-activated protein kinase kinase 1-like isoform X1 [K04368; EC 2.7.12.2]
* 103158537: Unknown dual specificity mitogen-activated protein kinase kinase 1-like isoform X2 [K04368; EC 2.7.12.2]
* Map2k2 (100774204): dual specificity mitogen-activated protein kinase kinase 2 isoform X2 [K04369; EC 2.7.12.2]
* Mapk1 (100759514): mitogen-activated protein kinase 1 isoform X2 [K04371; EC 2.7.11.24]
* Mapk3 (100753149): mitogen-activated protein kinase 3 isoform X2 [K04371; EC 2.7.11.24]
* Pik3ca (100689251): phosphatidylinositol 4,5-bisphosphate 3-kinase catalytic subunit alpha isoform isoform X1 [K00922; EC 2.7.1.153]
* Pik3cd (100769225): phosphatidylinositol 4,5-bisphosphate 3-kinase catalytic subunit delta isoform isoform X2 [K00922; EC 2.7.1.153]
* Pik3cb (100689252): phosphatidylinositol 4,5-bisphosphate 3-kinase catalytic subunit beta isoform isoform X2 [K00922; EC 2.7.1.153]
* Pik3r2 (100771181): phosphatidylinositol 3-kinase regulatory subunit beta isoform X2 [K02649]
* Pik3r1 (100750761): phosphatidylinositol 3-kinase regulatory subunit alpha isoform X1 [K02649]
* 100774067: phosphatidylinositol 3-kinase regulatory subunit gamma isoform X1 [K02649]
* Pten (100764294): phosphatidylinositol 3,4,5-trisphosphate 3-phosphatase and dual-specificity protein phosphatase PTEN isoform X3 [K01110; EC 3.1.3.16, 3.1.3.48, 3.1.3.67]
* Akt2 (100768351): RAC-beta serine/threonine-protein kinase isoform X2 [K04456; EC 2.7.11.1]
* Akt3 (100752454): RAC-gamma serine/threonine-protein kinase [K04456; EC 2.7.11.1]
* Akt1 (100769460): RAC-alpha serine/threonine-protein kinase isoform X2 [K04456; EC 2.7.11.1]
* Mtor (100755421): serine/threonine-protein kinase mTOR [K07203; EC 2.7.11.1]
* Rps6kb1 (100757513): ribosomal protein S6 kinase beta-1 isoform X1 [K04688; EC 2.7.11.1]
* Rps6kb2 (100760227): ribosomal protein S6 kinase beta-2 [K04688; EC 2.7.11.1]
* Bad (100760426): bcl2-associated agonist of cell death isoform X2 [K02158]
* Bcl2l1 (100689371): bcl-2-like protein 1 [K04570]
* Myc (100773301): myc proto-oncogene protein isoform X2 [K04377]
* Rb1 (100752928): LOW QUALITY PROTEIN: retinoblastoma-associated protein isoform X2 [K06618]
* E2f1 (100758556): LOW QUALITY PROTEIN: transcription factor E2F1 isoform X2 [K17454]
* E2f2 (100754522): transcription factor E2F2 isoform X2 [K09389]
* E2f3 (100754647): transcription factor E2F3 isoform X1 [K06620]
* Tert (100774541): telomerase reverse transcriptase isoform X4 [K11126; EC 2.7.7.49]
* Tp53 (100682525): cellular tumor antigen p53 [K04451]
* Cdkn1a (103160601): cyclin-dependent kinase inhibitor 1 isoform X2 [K06625]
* Gadd45a (103159266): growth arrest and DNA damage-inducible protein GADD45 alpha isoform X2 [K04402]
* Gadd45g (100759228): growth arrest and DNA damage-inducible protein GADD45 gamma [K04402]
* Gadd45b (100766127): growth arrest and DNA damage-inducible protein GADD45 beta [K04402]
* Bax (100689032): apoptosis regulator BAX [K02159]
* Bak1 (100689368): bcl-2 homologous antagonist/killer [K14021]
* Ddb2 (100756705): LOW QUALITY PROTEIN: DNA damage-binding protein 2 [K10140]
* Polk (100758099): DNA polymerase kappa isoform X3 [K03511; EC 2.7.7.7]
* 100764983: tumor suppressor ARF isoform X2 [K06621]
* Cdk4 (100760122): cyclin-dependent kinase 4 [K02089; EC 2.7.11.22]
* Cdk6 (100764515): cyclin-dependent kinase 6 isoform X2 [K02091; EC 2.7.11.22]
* Ccnd1 (100689063): G1/S-specific cyclin-D1 [K04503]
* Tgfb1 (100773359): transforming growth factor beta-1 proprotein isoform X2 [K13375]
* Tgfb2 (100774918): transforming growth factor beta-2 proprotein isoform X1 [K13376]
* Tgfb3 (100756831): transforming growth factor beta-3 proprotein isoform X1 [K13377]
* Tgfbr1 (100772727): TGF-beta receptor type-1 isoform X3 [K04674; EC 2.7.11.30]
* Tgfbr2 (100773953): TGF-beta receptor type-2 isoform X1 [K04388; EC 2.7.11.30]
* Smad2 (100771578): mothers against decapentaplegic homolog 2 isoform X1 [K04500]
* Smad3 (100759220): mothers against decapentaplegic homolog 3 isoform X3 [K23605]
* Smad4 (100770737): mothers against decapentaplegic homolog 4 isoform X2 [K04501]
* Wnt1 (100766046): proto-oncogene Wnt-1 [K03209]
* Wnt2b (100761413): protein Wnt-2b [K00182]
* Wnt2 (100752722): protein Wnt-2 [K00182]
* Wnt3a (100764164): protein Wnt-3a isoform X2 [K00312]
* 100774849: proto-oncogene Wnt-3 isoform X2 [K00312]
* Wnt4 (100769003): protein Wnt-4 isoform X3 [K00408]
* Wnt5a (100753089): protein Wnt-5a [K00444]
* Wnt5b (100753017): protein Wnt-5b isoform X2 [K00444]
* Wnt6 (100751289): protein Wnt-6 isoform X2 [K00445]
* Wnt7a (100772978): protein Wnt-7a isoform X2 [K00572]
* Wnt7b (100755799): protein Wnt-7b isoform X1 [K00572]
* Wnt8b (100775075): protein Wnt-8b [K00714]
* Wnt8a (100752907): protein Wnt-8a isoform X2 [K00714]
* Wnt9b (100766088): protein Wnt-9b isoform X2 [K01064]
* Wnt9a (100764466): protein Wnt-9a isoform X2 [K01064]
* Wnt10a (100770174): protein Wnt-10a [K01357]
* Wnt10b (100766340): protein Wnt-10b [K01357]
* Wnt11 (100774690): protein Wnt-11 isoform X1 [K01384]
* Wnt16 (100764115): protein Wnt-16 [K01558]
* Fzd7 (100766658): frizzled-7 isoform X2 [K02432]
* Fzd1 (100770917): frizzled-1 isoform X2 [K02432]
* Fzd2 (100763109): frizzled-2 isoform X2 [K02235]
* Fzd3 (100751712): frizzled-3 isoform X1 [K02329]
* Fzd4 (100756296): frizzled-4 [K02354]
* Fzd5 (100762351): frizzled-5 isoform X2 [K02375]
* 113834637: frizzled-8 [K02375]
* Fzd6 (100774509): frizzled-6 isoform X2 [K02376]
* Fzd10 (100755785): frizzled-10 isoform X2 [K02842]
* Fzd9 (100761155): frizzled-9 isoform X2 [K02842]
* Lrp5 (100763041): low-density lipoprotein receptor-related protein 5 isoform X2 [K03068]
* Lrp6 (100772150): low-density lipoprotein receptor-related protein 6 isoform X2 [K03068]
* Dvl1 (100770288): segment polarity protein dishevelled homolog DVL-1 isoform X4 [K02353]
* Dvl2 (100762587): segment polarity protein dishevelled homolog DVL-2 isoform X2 [K02353]
* Dvl3 (100773535): segment polarity protein dishevelled homolog DVL-3 isoform X2 [K02353]
* 103163256: Unknown proto-oncogene FRAT1 isoform X2 [K03069]
* 100758062: Unknown LOW QUALITY PROTEIN: proto-oncogene FRAT1 isoform X2 [K03069]
* Frat1 (103160455): LOW QUALITY PROTEIN: proto-oncogene FRAT1 isoform X2 [K03069]
* 100764150: Unknown LOW QUALITY PROTEIN: proto-oncogene FRAT1-like isoform X2 [K03069]
* 100761548: Unknown proto-oncogene FRAT1-like isoform X2 [K03069]
* 113838049: Unknown proto-oncogene FRAT1-like [K03069]
* 113838894: Unknown proto-oncogene FRAT1-like [K03069]
* 113838895: Unknown proto-oncogene FRAT1-like [K03069]
* 113834828: LOW QUALITY PROTEIN: GSK-3-binding protein FRAT2-like [K03096]
* Gsk3b (100760865): glycogen synthase kinase-3 beta isoform X7 [K03083; EC 2.7.11.26]
* Axin1 (100758169): axin-1 isoform X1 [K02157]
* Axin2 (100750382): axin-2 [K04385]
* Apc (100750563): adenomatous polyposis coli protein isoform X2 [K02085]
* Apc2 (100767273): adenomatous polyposis coli protein 2 isoform X2 [K02085]
* Ctnnb1 (100773307): catenin beta-1 [K02105]
* Csnk1a1 (100758298): casein kinase I isoform X6 [K08957; EC 2.7.11.1]
* Tcf7 (100757390): transcription factor 7 isoform X2 [K02620]
* Tcf7l1 (100753225): transcription factor 7-like 1 isoform X2 [K04490]
* Tcf7l2 (100758400): transcription factor 7-like 2 isoform X33 [K04491]
* Lef1 (100761200): lymphoid enhancer-binding factor 1 isoform X3 [K04492]
* Keap1 (100759410): kelch-like ECH-associated protein 1 isoform X1 [K10456]
* Nfe2l2 (100752102): nuclear factor erythroid 2-related factor 2 isoform X1 [K05638]
* Hmox1 (100756872): heme oxygenase 1 [K00510; EC 1.14.14.18]
* Nqo1 (100760905): NAD(P)H dehydrogenase [quinone] 1 [K00355; EC 1.6.5.2]
* 100754357: glutathione S-transferase-like [K00799; EC 2.5.1.18]
* 100753172: glutathione S-transferase alpha-5 [K00799; EC 2.5.1.18]
* 100753467: glutathione S-transferase alpha-3 isoform X1 [K00799; EC 2.5.1.18]
* 100753770: glutathione S-transferase A6 isoform X2 [K00799; EC 2.5.1.18]
* 100757858: glutathione S-transferase Mu 1 [K00799; EC 2.5.1.18]
* 100768110: glutathione S-transferase Mu 6 isoform X1 [K00799; EC 2.5.1.18]
* 100766772: glutathione S-transferase Y1 isoform X2 [K00799; EC 2.5.1.18]
* 100767530: glutathione S-transferase [K00799; EC 2.5.1.18]
* 100750644: glutathione S-transferase Mu 7 [K00799; EC 2.5.1.18]
* Gstm3 (100750357): glutathione S-transferase Mu 3 [K00799; EC 2.5.1.18]
* Gsto1 (100758427): glutathione S-transferase omega-1 isoform X5 [K00799; EC 2.5.1.18]
* 100753857: glutathione S-transferase A2 isoform X2 [K00799; EC 2.5.1.18]
* 100759107: glutathione S-transferase omega-2 isoform X2 [K00799; EC 2.5.1.18]
* 100750937: glutathione S-transferase Mu 2 isoform X2 [K00799; EC 2.5.1.18]
* 100768553: glutathione S-transferase theta-1 isoform X1 [K00799; EC 2.5.1.18]
* 100752137: glutathione S-transferase A2 isoform X1 [K00799; EC 2.5.1.18]
* 100753254: glutathione S-transferase A4 [K00799; EC 2.5.1.18]
* Mgst1 (100774867): microsomal glutathione S-transferase 1 [K00799; EC 2.5.1.18]
* Mgst3 (100759236): microsomal glutathione S-transferase 3 [K00799; EC 2.5.1.18]
* 100766034: glutathione S-transferase theta-2 [K00799; EC 2.5.1.18]
* 100765453: glutathione S-transferase theta-3 [K00799; EC 2.5.1.18]
* Mgst2 (100764249): microsomal glutathione S-transferase 2 [K00799; EC 2.5.1.18]
* 100765742: glutathione S-transferase theta-4 [K00799; EC 2.5.1.18]
* 113835189: glutathione S-transferase A2-like isoform X2 [K00799; EC 2.5.1.18]
* 113835190: glutathione S-transferase A2-like [K00799; EC 2.5.1.18]
* 100767818: glutathione S-transferase Mu 3 isoform X1 [K00799; EC 2.5.1.18]
* Gstp1 (100689311): glutathione S-transferase P 1 [K23790; EC 2.5.1.18]
* 100757534: glutathione S-transferase P 2 isoform X1 [K23790; EC 2.5.1.18]
* Txnrd1 (100771594): thioredoxin reductase 1, cytoplasmic [K22182; EC 1.8.1.9]
* Txnrd2 (100770343): thioredoxin reductase 2, mitochondrial isoform X7 [K22182; EC 1.8.1.9]
* Txnrd3 (100770105): thioredoxin reductase 3 isoform X2 [K22182; EC 1.8.1.9]
* Hgf (100764472): hepatocyte growth factor isoform X1 [K05460]
* Met (100751933): hepatocyte growth factor receptor isoform X1 [K05099; EC 2.7.10.1]
* Gab1 (100753832): GRB2-associated-binding protein 1 isoform X2 [K09593]
* Actg1 (113830633): actin, cytoplasmic 2 isoform X2 [K05692]
* Actb (100689477): actin, cytoplasmic 1 [K05692]
* Actl6a (100757342): actin-like protein 6A isoform X1 [K11340]
* Actl6b (100753067): actin-like protein 6B isoform X2 [K11652]
* Smarcd3 (100768809): SWI/SNF-related matrix-associated actin-dependent regulator of chromatin subfamily D member 3 isoform X2 [K11650]
* Smarcd2 (100770817): SWI/SNF-related matrix-associated actin-dependent regulator of chromatin subfamily D member 2 isoform X2 [K11650]
* Smarcd1 (100773634): SWI/SNF-related matrix-associated actin-dependent regulator of chromatin subfamily D member 1 isoform X3 [K11650]
* Phf10 (100773896): PHD finger protein 10 isoform X2 [K22197]
* 103161811: zinc finger protein neuro-d4 isoform X1 [K22198]
* Dpf3 (100760706): zinc finger protein DPF3 isoform X2 [K22198]
* Arid1b (100773316): LOW QUALITY PROTEIN: AT-rich interactive domain-containing protein 1B isoform X4 [K11653]
* Arid1a (100771997): AT-rich interactive domain-containing protein 1A isoform X5 [K11653]
* 100766868: SWI/SNF-related matrix-associated actin-dependent regulator of chromatin subfamily E member 1 isoform X2 [K11651]
* Smarcb1 (100769126): SWI/SNF-related matrix-associated actin-dependent regulator of chromatin subfamily B member 1 isoform X3 [K11648]
* Smarcc1 (100768250): SWI/SNF complex subunit SMARCC1 isoform X2 [K11649]
* Smarcc2 (100752036): SWI/SNF complex subunit SMARCC2 isoform X14 [K11649]
* Smarca4 (100756329): transcription activator BRG1 isoform X1 [K11647; EC 5.6.2.-]
* 100770307: probable global transcription activator SNF2L2 isoform X7 [K11647; EC 5.6.2.-]
* Arid2 (100754162): AT-rich interactive domain-containing protein 2 isoform X3 [K11765]
* Pbrm1 (100763050): protein polybromo-1 isoform X3 [K11757]
* Brd7 (100758832): bromodomain-containing protein 7 isoform X3 [K11723]

## Compounds on the reference map, across all species
Hydrogen peroxide; DNA; Calcium cation; Diacylglycerol; Nitric oxide; Superoxide; D-myo-Inositol 1,4,5-trisphosphate; Acrolein; Phosphatidylinositol-3,4,5-trisphosphate; Vinyl chloride; Aflatoxin B1; Hydroxyl radical; Hydroperoxyl radical; 4-Hydroxynonenal

## Related pathways
* MAPK signaling pathway; Calcium signaling pathway; Cell cycle; p53 signaling pathway; PI3K-Akt signaling pathway; Wnt signaling pathway; TGF-beta signaling pathway; Non-alcoholic fatty liver disease; Alcoholic liver disease; Hepatitis C; Hepatitis B

## References
* Whittaker S et al. The role of signaling pathways in the development and treatment of hepatocellular carcinoma. Oncogene 29:4989-5005 (2010) doi:10.1038/onc.2010.236
* Zucman-Rossi J et al. Genetic Landscape and Biomarkers of Hepatocellular Carcinoma. Gastroenterology 149:1226-1239.e4 (2015) doi:10.1053/j.gastro.2015.05.061
* Villanueva A et al. Genomics and signaling pathways in hepatocellular carcinoma. Semin Liver Dis 27:55-76 (2007) doi:10.1055/s-2006-960171
* Breuhahn K et al. Dysregulation of growth factor signaling in human hepatocellular carcinoma. Oncogene 25:3787-800 (2006) doi:10.1038/sj.onc.1209556
* Minguez B et al. Pathogenesis of hepatocellular carcinoma and molecular therapies. Curr Opin Gastroenterol 25:186-94 (2009) doi:10.1097/MOG.0b013e32832962a1
* Kudo M. Signaling pathway and molecular-targeted therapy for hepatocellular carcinoma. Dig Dis 29:289-302 (2011) doi:10.1159/000327562
* Nault JC and Zucman-Rossi J. Genetics of hepatocellular carcinoma: the next generation. J Hepatol 60:224-6 (2014) doi:10.1016/j.jhep.2013.08.019
* Rocken C and Carl-McGrath S. Pathology and pathogenesis of hepatocellular carcinoma. Dig Dis 19:269-78 (2001) doi:10.1159/000050693
* Cornella H et al. Molecular pathogenesis of hepatocellular carcinoma. Alcohol Clin Exp Res 35:821-5 (2011) doi:10.1111/j.1530-0277.2010.01406.x
* Niu ZS et al. Genetic alterations in hepatocellular carcinoma: An update. World J Gastroenterol 22:9069-9095 (2016) doi:10.3748/wjg.v22.i41.9069
* Tannapfel A and Wittekind C. Genes involved in hepatocellular carcinoma: deregulation in cell cycling and apoptosis. Virchows Arch 440:345-52 (2002) doi:10.1007/s00428-002-0617-x
* Shiraha H et al. Human hepatocyte carcinogenesis (review). Int J Oncol 42:1133-8 (2013) doi:10.3892/ijo.2013.1829
* Nault JC et al. High frequency of telomerase reverse-transcriptase promoter somatic mutations in hepatocellular carcinoma and preneoplastic lesions. Nat Commun 4:2218 (2013) doi:10.1038/ncomms3218
* Guichard C et al. Integrated analysis of somatic mutations and focal copy-number changes identifies key genes and pathways in hepatocellular carcinoma. Nat Genet 44:694-8 (2012) doi:10.1038/ng.2256
* Praslicka BJ et al. The complex role of NRF2 in cancer: a genomic view Curr Opin Toxicol 1:37-45 (2016) doi:10.1016/j.cotox.2016.09.003
* Kansanen E et al. The Keap1-Nrf2 pathway: Mechanisms of activation and dysregulation in cancer. Redox Biol 1:45-9 (2013) doi:10.1016/j.redox.2012.10.001
* Taguchi K et al. Molecular mechanisms of the Keap1-Nrf2 pathway in stress response and cancer evolution. Genes Cells 16:123-40 (2011) doi:10.1111/j.1365-2443.2010.01473.x
* Klaunig JE et al. Oxidative stress and oxidative damage in carcinogenesis. Toxicol Pathol 38:96-109 (2010) doi:10.1177/0192623309356453
* Krupp G et al. Telomerase, immortality and cancer. Biotechnol Annu Rev 6:103-40 (2000) doi:10.1016/S1387-2656(00)06020-8
* Jafri MA et al. Roles of telomeres and telomerase in cancer, and advances in telomerase-targeted therapies. Genome Med 8:69 (2016) doi:10.1186/s13073-016-0324-x
* Shay JW. Role of Telomeres and Telomerase in Aging and Cancer. Cancer Discov 6:584-93 (2016) doi:10.1158/2159-8290.CD-16-0062
* Granito A et al. c-MET receptor tyrosine kinase as a molecular target in advanced hepatocellular carcinoma. J Hepatocell Carcinoma 2:29-38 (2015) doi:10.2147/JHC.S77038
* Vita M and Henriksson M. The Myc oncoprotein as a therapeutic target for human cancer. Semin Cancer Biol 16:318-30 (2006) doi:10.1016/j.semcancer.2006.07.015
* Qu A et al. Role of Myc in hepatocellular proliferation and hepatocarcinogenesis. J Hepatol 60:331-8 (2014) doi:10.1016/j.jhep.2013.09.024
